One subsystem of EMBL GEMs Anaerolinea thermophila UNI 1, a genome-scale metabolic model of Anaerolinea thermophila UNI 1: 8 reactions and 7 genes.
The model file names no subsystems; reactions are grouped by the subsystem or pathway that their identifiers have in BiGG, VMH, KEGG or MetaCyc, so a group may be only a fragment of its pathway.

1. Aldose reductase (acetol)
   Acetol + H+ + NADPH => (S)-Propane-1,2-diol + NADP+  (cytosol)

2. Lactate racemase, EC 5.1.2.1
   L-Lactate <=> D-Lactate  (cytosol)
   Genes: WP_013559873.1

3. Sodium transport out via ABC system, EC 3.6.3.15, 3.6.3.7
   ATP [cytosol] + H2O [cytosol] + Sodium [cytosol] => ADP [cytosol] + H+ [cytosol] + Phosphate [cytosol] + Sodium [extracellular space]
   Genes: WP_013560952.1 and WP_013560953.1

4. Pyruvate synthase
   CoA + 2 Flavodoxin semi oxidized + Pyruvate => Acetyl-CoA + CO2 + 2 Flavodoxin reduced + H+  (cytosol)
   Genes: WP_013561204.1

5. Acetaldehyde dehydrogenase (acetylating), EC 1.2.1.10
   Acetaldehyde + CoA + NAD+ <=> Acetyl-CoA + H+ + NADH  (cytosol)
   Genes: WP_013559149.1 or WP_013559876.1

6. Phosphotransacetylase, EC 2.3.1.8
   Acetyl-CoA + Phosphate <=> Acetyl phosphate + CoA  (cytosol)

7. Alcohol dehydrogenase  reverse rxn  acetaldehyde   ethanol, EC 1.1.1.71
   Acetaldehyde + H+ + NADH => Ethanol + NAD+  (cytosol)
   Genes: WP_013560284.1

8. Alcohol dehydrogenase (ethanol), EC 1.1.1.71
   Ethanol + NAD+ <=> Acetaldehyde + H+ + NADH  (cytosol)
   Genes: WP_013559876.1 or WP_013560284.1

Subsystem: Pyruvate metabolism